# signalling > phosphinositides > inositol-1,3,4-trisphosphate 5/6-kinase

Organism: Physcomitrium patens
Source: MapMan bin assignment (MapMan 3, cosmoss V1.6)

Genes assigned to this bin (11):
Pp1s46_310V6.2, Pp1s46_310V6.1, Pp1s46_310V6.3, Pp1s11_333V6.1, Pp1s584_9V6.1, Pp1s584_9V6.2, Pp1s322_37V6.2, Pp1s119_8V6.1, Pp1s251_85V6.1, Pp1s584_9V6.3, Pp1s322_37V6.1

Identifier: 30.4.5
Parent bin: signalling > phosphinositides
